Pathway: Ubiquinone and other terpenoid-quinone biosynthesis - Nitrospira sp. KM1
KEGG pathway nif00130
Organism: Nitrospira sp. KM1 (Prokaryotes > Bacteria > Nitrospirota > Nitrospira)
Derived from the reference map by orthology, which does not show that the pathway is active here.
Only part of this genome's gene assignments is listed here.
Class: Metabolism > Metabolism of cofactors and vitamins

Reactions:
2-Methyl-6-phytylquinol => 2,3-Dimethyl-5-phytylquinol. 2-Methyl-6-phytylquinol + S-Adenosyl-L-methionine <=> 2,3-Dimethyl-5-phytylquinol + S-Adenosyl-L-homocysteine (R07501, EC 2.1.1.295). Catalysed by MPBQ/MSBQ methyltransferase: W02_05090.
6-Geranylgeranyl-2-methylbenzene-1,4-diol => 6-Geranylgeranyl-2,3-dimethylbenzene-1,4-diol. S-Adenosyl-L-methionine + 6-Geranylgeranyl-2-methylbenzene-1,4-diol <=> S-Adenosyl-L-homocysteine + 6-Geranylgeranyl-2,3-dimethylbenzene-1,4-diol (R10710, EC 2.1.1.295). Catalysed by MPBQ/MSBQ methyltransferase: W02_05090.
4-Hydroxybenzoate + all-trans-Polyprenyl diphosphate => 4-Hydroxy-3-polyprenylbenzoate. all-trans-Polyprenyl diphosphate + 4-Hydroxybenzoate <=> 4-Hydroxy-3-polyprenylbenzoate + Diphosphate (R05000, EC 2.5.1.39). Catalysed by 4-hydroxybenzoate polyprenyltransferase: ubiA (W02_30860).
2-Methoxy-6-all-trans-polyprenyl-1,4-benzoquinol => 5-Methoxy-2-methyl-3-(all-trans-polyprenyl)benzene-1,4-diol. S-Adenosyl-L-methionine + 2-Methoxy-6-all-trans-polyprenyl-1,4-benzoquinol <=> S-Adenosyl-L-homocysteine + 5-Methoxy-2-methyl-3-(all-trans-polyprenyl)benzene-1,4-diol (R09737, EC 2.1.1.201). Catalysed by demethylmenaquinone methyltransferase / 2-methoxy-6-polyprenyl-1,4-benzoquinol methylase: ubiE (W02_28410).
Demethylmenaquinol => Menaquinol. Demethylmenaquinol + S-Adenosyl-L-methionine <=> Menaquinol + S-Adenosyl-L-homocysteine (R09736, EC 2.1.1.163). Catalysed by demethylmenaquinone methyltransferase / 2-methoxy-6-polyprenyl-1,4-benzoquinol methylase: ubiE.
2-Methyl-6-solanyl-1,4-benzoquinol => Plastoquinol-9. S-Adenosyl-L-methionine + 2-Methyl-6-solanyl-1,4-benzoquinol <=> S-Adenosyl-L-homocysteine + Plastoquinol-9 (R10709, EC 2.1.1.295). Catalysed by MPBQ/MSBQ methyltransferase: W02_05090.
2-Polyprenyl-6-methoxy-1,4-benzoquinone + S-Adenosyl-L-methionine <=> 2-Polyprenyl-3-methyl-6-methoxy-1,4-benzoquinone + S-Adenosyl-L-homocysteine (R08774). Catalysed by demethylmenaquinone methyltransferase / 2-methoxy-6-polyprenyl-1,4-benzoquinol methylase: ubiE.
